Transport, periplasmatic in Prevotella timonensis 4401737
Subsystem of AGORA2 Prevotella timonensis 4401737, a genome-scale metabolic model of Prevotella timonensis 4401737, version 2.01. It holds 153 reactions.
Reactions are grouped by the subsystem they have in other AGORA2 strains.

reaction | equation | compartment | EC | gene rule | PMID
meso-2,6-Diaminoheptanedioate diffusion extracellular to periplasm | meso-2,6-Diaminoheptanedioate [extracellular] <=> meso-2,6-Diaminoheptanedioate [periplasm] | several | - | - | -
meso-2,6-Diaminoheptanedioate transport via proton symport, reversible, periplasmatic | meso-2,6-Diaminoheptanedioate [periplasm] + H+ [periplasm] <=> meso-2,6-Diaminoheptanedioate [cytoplasm] + H+ [cytoplasm] | several | - | - | -
2-Demethylmenaquinone 8 diffusion extracellular to periplasm | 2-Demethylmenaquinone 8 [extracellular] <=> 2-Demethylmenaquinone 8 [periplasm] | several | - | - | -
2-Demethylmenaquinone 8 uptake via ABC transporter, periplasmatic | 2-Demethylmenaquinone 8 [periplasm] + ATP [cytoplasm] + H2O [cytoplasm] => 2-Demethylmenaquinone 8 [cytoplasm] + ADP [cytoplasm] + H+ [cytoplasm] + phosphate [cytoplasm] | several | - | - | -
4-Aminobenzoate diffusion extracellular to periplasm | 4-Aminobenzoate [extracellular] <=> 4-Aminobenzoate [periplasm] | several | - | - | -
4-aminobenzoic acid transport via proton symport, periplasmatic | 4-Aminobenzoate [periplasm] + H+ [periplasm] => 4-Aminobenzoate [cytoplasm] + H+ [cytoplasm] | several | - | - | -
acetate diffusion extracellular to periplasm | Acetate [extracellular] <=> Acetate [periplasm] | several | - | - | -
acetate transporter, periplasmatic | Acetate [periplasm] <=> Acetate [cytoplasm] | several | - | - | -
Adenosine diffusion extracellular to periplasm | Adenosine [extracellular] <=> Adenosine [periplasm] | several | - | - | -
Adenosine Transport Cnt3, periplasmatic | Adenosine [periplasm] + H+ [periplasm] <=> Adenosine [cytoplasm] + H+ [cytoplasm] | several | - | - | -
Adenosylcobalamin diffusion extracellular to periplasm | Adenosylcobalamin [extracellular] <=> Adenosylcobalamin [periplasm] | several | - | - | -
Adenosylcobalamin transport via ABC system, periplasmatic | Adenosylcobalamin [periplasm] + ATP [cytoplasm] + H2O [cytoplasm] => Adenosylcobalamin [cytoplasm] + ADP [cytoplasm] + H+ [cytoplasm] + phosphate [cytoplasm] | several | - | - | -
L-alanine diffusion extracellular to periplasm | L-alanine [extracellular] <=> L-alanine [periplasm] | several | - | - | -
L-Alanine Reversible Transport via Proton Symport, periplasmatic | L-alanine [periplasm] + H+ [periplasm] <=> L-alanine [cytoplasm] + H+ [cytoplasm] | several | - | - | -
L-arginine diffusion extracellular to periplasm | L-arginine [extracellular] <=> L-arginine [periplasm] | several | - | - | -
L arginine transport in via proton symport, periplasmatic | L-arginine [periplasm] + H+ [periplasm] => L-arginine [cytoplasm] + H+ [cytoplasm] | several | - | - | -
calcium(2+) diffusion extracellular to periplasm | calcium(2+) [extracellular] <=> calcium(2+) [periplasm] | several | 3.6.3.8 | - | -
Calcium transport via proton antiport, irreversible, periplasmatic | calcium(2+) [periplasm] + H+ [cytoplasm] => calcium(2+) [cytoplasm] + H+ [periplasm] | several | - | - | -
Cob(I)alamin diffusion extracellular to periplasm | Cob(I)alamin [extracellular] <=> Cob(I)alamin [periplasm] | several | - | - | -
Cob(1)alamin transport via ABC system, periplasmatic | ATP [cytoplasm] + Cob(I)alamin [periplasm] + H2O [cytoplasm] => ADP [cytoplasm] + Cob(I)alamin [cytoplasm] + H+ [cytoplasm] + phosphate [cytoplasm] | several | 3.6.3.33 | - | -
Cob(II)alamin diffusion extracellular to periplasm | Cob(II)alamin [extracellular] <=> Cob(II)alamin [periplasm] | several | - | - | -
Cob(II)alamin transport via ABC system, periplasmatic | ATP [cytoplasm] + Cob(II)alamin [periplasm] + H2O [cytoplasm] => ADP [cytoplasm] + Cob(II)alamin [cytoplasm] + H+ [cytoplasm] + phosphate [cytoplasm] | several | - | - | -
cadmium transport out via ABC system, periplasmatic | ATP [cytoplasm] + Cadmium [cytoplasm] + H2O [cytoplasm] => ADP [cytoplasm] + Cadmium [periplasm] + H+ [cytoplasm] + phosphate [cytoplasm] | several | - | - | -
Cadmium diffusion extracellular to periplasm | Cadmium [extracellular] <=> Cadmium [periplasm] | several | - | - | -
Chloride diffusion extracellular to periplasm | Chloride [extracellular] <=> Chloride [periplasm] | several | - | - | -
Major Facilitator(MFS) TCDB:2.A.1.14.6, periplasmatic | Chloride [periplasm] <=> Chloride [cytoplasm] | several | - | - | -
carbon dioxide diffusion extracellular to periplasm | CO2 [extracellular] <=> CO2 [periplasm] | several | - | - | -
CO2 Transporter via Diffusion, periplasmatic | CO2 [periplasm] <=> CO2 [cytoplasm] | several | - | - | -
Co2+ diffusion extracellular to periplasm | Co2+ [extracellular] <=> Co2+ [periplasm] | several | - | - | -
Cobalt transport via ABC system, periplasmatic | ATP [cytoplasm] + Co2+ [periplasm] + H2O [cytoplasm] => ADP [cytoplasm] + Co2+ [cytoplasm] + H+ [cytoplasm] + phosphate [cytoplasm] | several | - | - | -
chromate transport out via proton antiport, periplasmatic | chromate [cytoplasm] + H+ [periplasm] <=> chromate [periplasm] + H+ [cytoplasm] | several | - | - | -
chromate diffusion extracellular to periplasm | chromate [extracellular] <=> chromate [periplasm] | several | - | - | -
cytosine diffusion extracellular to periplasm | cytosine [extracellular] <=> cytosine [periplasm] | several | - | - | -
cytosine transport in via proton symport, periplasmatic | cytosine [periplasm] + H+ [periplasm] => cytosine [cytoplasm] + H+ [cytoplasm] | several | - | - | -
Cu2+ diffusion extracellular to periplasm | Cu2+ [extracellular] <=> Cu2+ [periplasm] | several | - | - | -
Copper transport via ABC system, periplasmatic | ATP [cytoplasm] + Cu2+ [periplasm] + H2O [cytoplasm] => ADP [cytoplasm] + Cu2+ [cytoplasm] + H+ [cytoplasm] + phosphate [cytoplasm] | several | - | - | -
Copper export via ATPase, periplasmatic | ATP [cytoplasm] + Cu2+ [cytoplasm] + H2O [cytoplasm] => ADP [cytoplasm] + Cu2+ [periplasm] + H+ [cytoplasm] + phosphate [cytoplasm] | several | - | - | -
L-cysteine diffusion extracellular to periplasm | L-cysteine [extracellular] <=> L-cysteine [periplasm] | several | - | - | -
L-cysteine reversible transport via proton symport, periplasmatic | L-cysteine [periplasm] + H+ [periplasm] <=> L-cysteine [cytoplasm] + H+ [cytoplasm] | several | - | - | -
Cytidine diffusion extracellular to periplasm | Cytidine [extracellular] <=> Cytidine [periplasm] | several | - | - | -
Cytidine Transport in via Proton Symport, Reversible, periplasmatic | Cytidine [periplasm] + H+ [periplasm] <=> Cytidine [cytoplasm] + H+ [cytoplasm] | several | - | - | -
2-deoxyadenosine diffusion extracellular to periplasm | 2-deoxyadenosine [extracellular] <=> 2-deoxyadenosine [periplasm] | several | - | - | -
deoxyadenosine transport in via proton symport reversible, periplasmatic | 2-deoxyadenosine [periplasm] + H+ [periplasm] <=> 2-deoxyadenosine [cytoplasm] + H+ [cytoplasm] | several | - | - | -
Deoxycytidine diffusion extracellular to periplasm | Deoxycytidine [extracellular] <=> Deoxycytidine [periplasm] | several | - | - | -
deoxycytidine transport in via proton symport reversible, periplasmatic | Deoxycytidine [periplasm] + H+ [periplasm] <=> Deoxycytidine [cytoplasm] + H+ [cytoplasm] | several | - | - | -
Deoxyguanosine diffusion extracellular to periplasm | Deoxyguanosine [extracellular] <=> Deoxyguanosine [periplasm] | several | - | - | -
deoxyguanosine transport in via proton symport, periplasmatic | Deoxyguanosine [periplasm] + H+ [periplasm] => Deoxyguanosine [cytoplasm] + H+ [cytoplasm] | several | - | - | -
Deoxyinosine diffusion extracellular to periplasm | Deoxyinosine [extracellular] <=> Deoxyinosine [periplasm] | several | - | - | -
deoxyinosine transport in via proton symport, periplasmatic | Deoxyinosine [periplasm] + H+ [periplasm] => Deoxyinosine [cytoplasm] + H+ [cytoplasm] | several | - | - | -
Deoxyuridine diffusion extracellular to periplasm | Deoxyuridine [extracellular] <=> Deoxyuridine [periplasm] | several | - | - | -
deoxyuridine transport in via proton symport, periplasmatic | Deoxyuridine [periplasm] + H+ [periplasm] => Deoxyuridine [cytoplasm] + H+ [cytoplasm] | several | - | - | -
Fe2+ diffusion extracellular to periplasm | Fe2+ [extracellular] <=> Fe2+ [periplasm] | several | - | - | -
iron (II) transport via ABC system, periplasmatic | ATP [cytoplasm] + Fe2+ [periplasm] + H2O [cytoplasm] => ADP [cytoplasm] + Fe2+ [cytoplasm] + H+ [cytoplasm] + phosphate [cytoplasm] | several | - | - | -
Fe3+ diffusion extracellular to periplasm | Fe3+ [extracellular] <=> Fe3+ [periplasm] | several | - | - | -
iron (III) transport via ABC system, periplasmatic | ATP [cytoplasm] + Fe3+ [periplasm] + H2O [cytoplasm] => ADP [cytoplasm] + Fe3+ [cytoplasm] + H+ [cytoplasm] + phosphate [cytoplasm] | several | 3.6.3.30 | - | -
Fumarate diffusion extracellular to periplasm | Fumarate [extracellular] <=> Fumarate [periplasm] | several | - | - | -
fumarate irreversible transport via symport, periplasmatic | Fumarate [periplasm] + H+ [periplasm] => Fumarate [cytoplasm] + H+ [cytoplasm] | several | - | - | -
glycolaldehyde diffusion extracellular to periplasm | glycolaldehyde [extracellular] <=> glycolaldehyde [periplasm] | several | - | - | -
Glycoaldehydye reversible transport, periplasmatic | glycolaldehyde [periplasm] <=> glycolaldehyde [cytoplasm] | several | - | - | -
D-glucose diffusion extracellular to periplasm | D-glucose [extracellular] <=> D-glucose [periplasm] | several | - | - | -
D-glucose transport via ABC system, periplasmatic | ATP [cytoplasm] + D-glucose [periplasm] + H2O [cytoplasm] => ADP [cytoplasm] + D-glucose [cytoplasm] + H+ [cytoplasm] + phosphate [cytoplasm] | several | 3.6.3.17 | - | -
Guanosine diffusion extracellular to periplasm | Guanosine [extracellular] <=> Guanosine [periplasm] | several | - | - | -
Guanosine Transport in via Proton Symport Reversible, periplasmatic | Guanosine [periplasm] + H+ [periplasm] <=> Guanosine [cytoplasm] + H+ [cytoplasm] | several | - | - | -
Oxidized glutathione diffusion extracellular to periplasm | Oxidized glutathione [extracellular] <=> Oxidized glutathione [periplasm] | several | - | - | -
oxidized glutathione irreversible uniport, periplasmatic | Oxidized glutathione [periplasm] => Oxidized glutathione [cytoplasm] | several | - | - | -
Guanine diffusion extracellular to periplasm | Guanine [extracellular] <=> Guanine [periplasm] | several | - | - | -
guanine transport in via proton symport, periplasmatic | Guanine [periplasm] + H+ [periplasm] => Guanine [cytoplasm] + H+ [cytoplasm] | several | - | - | -
Water diffusion extracellular to periplasm | H2O [extracellular] <=> H2O [periplasm] | several | - | - | -
H2O Transport via Diffusion, periplasmatic | H2O [periplasm] <=> H2O [cytoplasm] | several | - | - | -
Mercury (Hg+2) ABC transporter, periplasmatic | ATP [cytoplasm] + H2O [cytoplasm] + Hg2+ [cytoplasm] => ADP [cytoplasm] + H+ [cytoplasm] + Hg2+ [periplasm] + phosphate [cytoplasm] | several | - | - | -
Hg2+ diffusion extracellular to periplasm | Hg2+ [extracellular] <=> Hg2+ [periplasm] | several | - | - | -
L-histidine diffusion extracellular to periplasm | L-histidine [extracellular] <=> L-histidine [periplasm] | several | - | - | -
L-histidine reversible transport via proton symport, periplasmatic | H+ [periplasm] + L-histidine [periplasm] <=> H+ [cytoplasm] + L-histidine [cytoplasm] | several | - | - | -
Hypoxanthine diffusion extracellular to periplasm | Hypoxanthine [extracellular] <=> Hypoxanthine [periplasm] | several | - | - | -
Hypoxanthine transport irreversible, periplasmatic | Hypoxanthine [periplasm] => Hypoxanthine [cytoplasm] | several | - | - | -
proton diffusion extracellular to periplasm | H+ [extracellular] <=> H+ [periplasm] | several | - | - | -
L-isoleucine diffusion extracellular to periplasm | L-isoleucine [extracellular] <=> L-isoleucine [periplasm] | several | - | - | -
L-isoleucine reversible transport via proton symport, periplasmatic | H+ [periplasm] + L-isoleucine [periplasm] <=> H+ [cytoplasm] + L-isoleucine [cytoplasm] | several | - | - | -
Inosine diffusion extracellular to periplasm | Inosine [extracellular] <=> Inosine [periplasm] | several | - | - | -
Inosine Transport in via Proton Symport, Reversible, periplasmatic | H+ [periplasm] + Inosine [periplasm] <=> H+ [cytoplasm] + Inosine [cytoplasm] | several | - | - | -
potassium diffusion extracellular to periplasm | potassium [extracellular] <=> potassium [periplasm] | several | - | - | -
potassium transport via uniport reversible (facilitated diffusion), periplasmatic | potassium [periplasm] <=> potassium [cytoplasm] | several | - | - | -
potassium proton antiporter irreversible, periplasmatic | H+ [periplasm] + potassium [cytoplasm] => H+ [cytoplasm] + potassium [periplasm] | several | - | - | -
Lactose diffusion extracellular to periplasm | Lactose [extracellular] <=> Lactose [periplasm] | several | - | - | -
lactose transport via ABC system (import), periplasmatic | ATP [cytoplasm] + H2O [cytoplasm] + Lactose [periplasm] => ADP [cytoplasm] + H+ [cytoplasm] + Lactose [cytoplasm] + phosphate [cytoplasm] | several | - | - | -
L-leucine diffusion extracellular to periplasm | L-leucine [extracellular] <=> L-leucine [periplasm] | several | - | - | -
L-leucine reversible transport via proton symport, periplasmatic | H+ [periplasm] + L-leucine [periplasm] <=> H+ [cytoplasm] + L-leucine [cytoplasm] | several | - | - | -
L-lysine diffusion extracellular to periplasm | L-lysine [extracellular] <=> L-lysine [periplasm] | several | - | - | -
L-lysine transport out via proton antiport reversible, periplasmatic | H+ [periplasm] + L-lysine [cytoplasm] <=> H+ [cytoplasm] + L-lysine [periplasm] | several | - | - | -
Maltose diffusion extracellular to periplasm | Maltose [extracellular] <=> Maltose [periplasm] | several | - | - | -
maltose transport via ABC system, periplasmatic | ATP [cytoplasm] + H2O [cytoplasm] + Maltose [periplasm] => ADP [cytoplasm] + H+ [cytoplasm] + Maltose [cytoplasm] + phosphate [cytoplasm] | several | 3.6.3.19 | - | -
L-methionine diffusion extracellular to periplasm | L-methionine [extracellular] <=> L-methionine [periplasm] | several | - | - | -
L-methionine reversible transport via proton symport, periplasmatic | H+ [periplasm] + L-methionine [periplasm] <=> H+ [cytoplasm] + L-methionine [cytoplasm] | several | - | - | -
magnesium diffusion extracellular to periplasm | magnesium [extracellular] <=> magnesium [periplasm] | several | - | - | -
magnesium transport via ABC system, periplasmatic | ATP [cytoplasm] + H2O [cytoplasm] + magnesium [periplasm] => ADP [cytoplasm] + H+ [cytoplasm] + magnesium [cytoplasm] + phosphate [cytoplasm] | several | - | - | -
Menaquinone Secretion/ Uptake (Menaquinone 8), periplasmatic | Menaquinone 8 [cytoplasm] <=> Menaquinone 8 [periplasm] | several | - | - | -
Menaquinone 8 diffusion extracellular to periplasm | Menaquinone 8 [extracellular] <=> Menaquinone 8 [periplasm] | several | - | - | -
Mn2+ diffusion extracellular to periplasm | Mn2+ [extracellular] <=> Mn2+ [periplasm] | several | - | - | -
manganese transport in via proton symport, periplasmatic | H+ [periplasm] + Mn2+ [periplasm] => H+ [cytoplasm] + Mn2+ [cytoplasm] | several | - | - | -
Sodium diffusion extracellular to periplasm | Sodium [extracellular] <=> Sodium [periplasm] | several | - | - | -
Nicotinic acid transport by proton symport reversible, periplasmatic | H+ [cytoplasm] + Nicotinate [cytoplasm] <=> H+ [periplasm] + Nicotinate [periplasm] | several | - | - | -
Nicotinate diffusion extracellular to periplasm | Nicotinate [extracellular] <=> Nicotinate [periplasm] | several | - | - | -
Sodium Proton Antiporter (H:Na Is 1:1), periplasmatic | H+ [periplasm] + Sodium [cytoplasm] <=> H+ [cytoplasm] + Sodium [periplasm] | several | - | - | -
Transport of Ammonium ion, periplasmatic | Ammonium [periplasm] <=> Ammonium [cytoplasm] | several | - | - | -
Ammonium diffusion extracellular to periplasm | Ammonium [extracellular] <=> Ammonium [periplasm] | several | - | - | -
O2 diffusion extracellular to periplasm | O2 [extracellular] <=> O2 [periplasm] | several | - | - | -
O2 Transport (Diffusion), periplasmatic | O2 [periplasm] <=> O2 [cytoplasm] | several | - | - | -
Lead diffusion extracellular to periplasm | Lead [extracellular] <=> Lead [periplasm] | several | - | - | -
Lead (Pb+2) ABC transporter, periplasmatic | ATP [cytoplasm] + H2O [cytoplasm] + Lead [cytoplasm] => ADP [cytoplasm] + H+ [cytoplasm] + Lead [periplasm] + phosphate [cytoplasm] | several | - | - | -
Protoheme diffusion extracellular to periplasm | Protoheme [extracellular] <=> Protoheme [periplasm] | several | - | - | -
Heme transport via ABC system, periplasmatic | ATP [cytoplasm] + H2O [cytoplasm] + Protoheme [periplasm] => ADP [cytoplasm] + H+ [cytoplasm] + Protoheme [cytoplasm] + phosphate [cytoplasm] | several | - | - | -
L-phenylalanine diffusion extracellular to periplasm | L-phenylalanine [extracellular] <=> L-phenylalanine [periplasm] | several | - | - | -
L-phenylalanine reversible transport via proton symport, periplasmatic | H+ [periplasm] + L-phenylalanine [periplasm] <=> H+ [cytoplasm] + L-phenylalanine [cytoplasm] | several | - | - | -
phosphate transport via ABC system, periplasmatic | ATP [cytoplasm] + H2O [cytoplasm] + phosphate [periplasm] => ADP [cytoplasm] + H+ [cytoplasm] + 2 phosphate [cytoplasm] | several | - | - | -
PIt6b irreversible, periplasmatic | H+ [periplasm] + phosphate [periplasm] => H+ [cytoplasm] + phosphate [cytoplasm] | several | - | - | -
PIt7ir, periplasmatic | 3 Sodium [periplasm] + phosphate [periplasm] => 3 Sodium [cytoplasm] + phosphate [cytoplasm] | several | - | - | -
hydrogenphosphate diffusion extracellular to periplasm | phosphate [extracellular] <=> phosphate [periplasm] | several | - | - | -
(R)-Pantothenate diffusion extracellular to periplasm | (R)-Pantothenate [extracellular] <=> (R)-Pantothenate [periplasm] | several | - | - | -
Pantothenate transport via ECF transporter, periplasmatic | ATP [cytoplasm] + H2O [cytoplasm] + (R)-Pantothenate [periplasm] => ADP [cytoplasm] + H+ [cytoplasm] + phosphate [cytoplasm] + (R)-Pantothenate [cytoplasm] | several | - | - | -
Diphosphate export via proton symport, periplasmatic | H+ [cytoplasm] + Diphosphate [cytoplasm] => H+ [periplasm] + Diphosphate [periplasm] | several | - | - | -
Diphosphate diffusion extracellular to periplasm | Diphosphate [extracellular] <=> Diphosphate [periplasm] | several | - | - | -
L-proline diffusion extracellular to periplasm | L-proline [extracellular] <=> L-proline [periplasm] | several | - | - | -
L-Proline Reversible Transport via Proton Symport, periplasmatic | H+ [periplasm] + L-proline [periplasm] <=> H+ [cytoplasm] + L-proline [cytoplasm] | several | - | - | -
Ubiquinone-8 uptake via ABC transporter, periplasmatic | ATP [cytoplasm] + H2O [cytoplasm] + Ubiquinone-8 [periplasm] => ADP [cytoplasm] + H+ [cytoplasm] + phosphate [cytoplasm] + Ubiquinone-8 [cytoplasm] | several | - | - | -
Ubiquinone-8 diffusion extracellular to periplasm | Ubiquinone-8 [extracellular] <=> Ubiquinone-8 [periplasm] | several | - | - | -
Siroheme diffusion extracellular to periplasm | Siroheme [extracellular] <=> Siroheme [periplasm] | several | - | - | -
Siroheme transport via ABC system, periplasmatic | ATP [cytoplasm] + H2O [cytoplasm] + Siroheme [periplasm] => ADP [cytoplasm] + H+ [cytoplasm] + phosphate [cytoplasm] + Siroheme [cytoplasm] | several | - | - | -
sulfate diffusion extracellular to periplasm | sulfate [extracellular] <=> sulfate [periplasm] | several | - | - | -
sulfate transport in via proton symport, periplasmatic | H+ [periplasm] + sulfate [periplasm] <=> H+ [cytoplasm] + sulfate [cytoplasm] | several | - | - | -
Spermidine diffusion extracellular to periplasm | Spermidine [extracellular] <=> Spermidine [periplasm] | several | - | - | -
spermidine transport via ABC system, periplasmatic | ATP [cytoplasm] + H2O [cytoplasm] + Spermidine [periplasm] => ADP [cytoplasm] + H+ [cytoplasm] + phosphate [cytoplasm] + Spermidine [cytoplasm] | several | 3.6.3.31 | - | -
Succinate diffusion extracellular to periplasm | Succinate [extracellular] <=> Succinate [periplasm] | several | - | - | -
succinate transport via proton symport, periplasmatic | H+ [periplasm] + Succinate [periplasm] <=> H+ [cytoplasm] + Succinate [cytoplasm] | several | - | - | -
Thiamin diffusion extracellular to periplasm | Thiamin [extracellular] <=> Thiamin [periplasm] | several | - | - | -
Thiamine Transport in via Proton Antiport, periplasmatic | H+ [cytoplasm] + Thiamin [periplasm] <=> H+ [periplasm] + Thiamin [cytoplasm] | several | - | - | -
L-threonine diffusion extracellular to periplasm | L-threonine [extracellular] <=> L-threonine [periplasm] | several | - | - | -
L-threonine reversible transport via proton symport, periplasmatic | H+ [periplasm] + L-threonine [periplasm] <=> H+ [cytoplasm] + L-threonine [cytoplasm] | several | - | - | -
Thymidine diffusion extracellular to periplasm | Thymidine [extracellular] <=> Thymidine [periplasm] | several | - | - | -
Thymidine Transport in via Proton Symport Reversible, periplasmatic | H+ [periplasm] + Thymidine [periplasm] <=> H+ [cytoplasm] + Thymidine [cytoplasm] | several | - | - | -
L-tryptophan diffusion extracellular to periplasm | L-tryptophan [extracellular] <=> L-tryptophan [periplasm] | several | - | - | -
L-tryptophan reversible transport via proton symport, periplasmatic | H+ [periplasm] + L-tryptophan [periplasm] <=> H+ [cytoplasm] + L-tryptophan [cytoplasm] | several | - | - | -
uracil diffusion extracellular to periplasm | uracil [extracellular] <=> uracil [periplasm] | several | - | - | -
uracil transport in via proton symport, periplasmatic | H+ [periplasm] + uracil [periplasm] => H+ [cytoplasm] + uracil [cytoplasm] | several | - | - | -
Urea diffusion extracellular to periplasm | Urea [extracellular] <=> Urea [periplasm] | several | - | - | -
Urea Transport via Facilitate Diffusion, periplasmatic | Urea [periplasm] <=> Urea [cytoplasm] | several | - | - | -
Uridine diffusion extracellular to periplasm | Uridine [extracellular] <=> Uridine [periplasm] | several | - | - | -
Uridine Transport in via Proton Symport Reversible, periplasmatic | H+ [periplasm] + Uridine [periplasm] <=> H+ [cytoplasm] + Uridine [cytoplasm] | several | - | - | -
L-valine diffusion extracellular to periplasm | L-valine [extracellular] <=> L-valine [periplasm] | several | - | - | -
L-valine reversible transport via proton symport, periplasmatic | H+ [periplasm] + L-valine [periplasm] <=> H+ [cytoplasm] + L-valine [cytoplasm] | several | - | - | -
Xanthine diffusion extracellular to periplasm | Xanthine [extracellular] <=> Xanthine [periplasm] | several | - | - | -
xanthine transport in via proton symport, periplasmatic | H+ [periplasm] + Xanthine [periplasm] => H+ [cytoplasm] + Xanthine [cytoplasm] | several | - | - | -
Zinc diffusion extracellular to periplasm | Zinc [extracellular] <=> Zinc [periplasm] | several | - | - | -
zinc transport via ABC system, periplasmatic | ATP [cytoplasm] + H2O [cytoplasm] + Zinc [periplasm] => ADP [cytoplasm] + H+ [cytoplasm] + phosphate [cytoplasm] + Zinc [cytoplasm] | several | 3.6.3.5 | - | -